Organism: Daucus carota
Source: MapMan bin assignment (PLAZA 5.0)

Genes assigned to this bin (1):
- DCAR_012427

MapMan bin: Cytoskeleton organisation > microfilament network > actin-membrane compartment interaction > NET-type actin-membrane nexus protein families > actin-binding protein (NET3)
Identifier: 20.2.5.1.3
Parent bin: Cytoskeleton organisation > microfilament network > actin-membrane compartment interaction > NET-type actin-membrane nexus protein families
